ECD: predicted functional interactions
Reactome functional interaction network. Organism: Homo sapiens.

- ECD has a predicted functional interaction (classifier score) with TP53 (0.91).